# Amoebiasis - Arvicola amphibius (Eurasian water vole)
KEGG pathway aamp05146
Organism: Arvicola amphibius (Eurasian water vole) (Eukaryotes > Animals > Mammals > Rodents)
Projected from a reference pathway through KEGG orthologs, so not all of it need apply to this organism.
Class: Human Diseases > Infectious disease: parasitic

Entamoeba histolytica, an extracellular protozoan parasite is a human pathogen that invades the intestinal epithelium. Infection occurs on ingestion of contaminated water and food. The pathogenesis of amoebiasis begins with parasite attachment and disruption of the intestinal mucus layer, followed by apoptosis of host epithelial cells. Intestinal tissue destruction causes severe dysentery and ulcerations in amoebic colitis. Several amoebic proteins such as lectins, cysteine proteineases, and amoebapores are associated with the invasion process. The parasite can cause extraintestinal infection like amoebic liver abscess by evading immune response.

Interactions and regulation (reference wiring, genes placed by orthology)
- Hspb1 indirectly inhibits Nfkb1/Rela.
- Gna11 group (Gna11, Gna15, 119812597 [GNAQ], 119815260 [GNA14]) indirectly activates Plcb2 group (Plcb2, Plcb1, Plcb4, Plcb3).
- Plcb2 group activates Prkca/Prkcb/Prkcg via Diacylglycerol.
- Gnas/Gnal/119814944 [GNAS] indirectly activates Adcy1.
- Il1b activates Il1r1/Il1r2.
- Il1r1/Il1r2 indirectly activates Nfkb1/Rela.
- The complex of Cd14 + Tlr2/Tlr4 indirectly activates Nfkb1/Rela.
- Itgb2/Itgam/119824975 [ITGB2] activates Pik3r1 group (Pik3r1, Pik3r2, Pik3cb, Pik3cd, Pik3ca, 119817743 [PIK3R1_2_3]).
- Pik3r1 group indirectly activates Hydrogen peroxide.
- 119802753 [PRDX1] inhibits Hydrogen peroxide.
- Serpinb10 group (Serpinb10, Serpinb13, 119816684 [SERPINB], 119816687 [SERPINB], 119816765 [SERPINB], 119816787 [SERPINB], 119816957 [SERPINB], 119817789 [SERPINB], 119817863 [SERPINB], 119828016 [SERPINB]) inhibits 119799825 [CTSG].

Genes
- Pik3cb (119810503): phosphatidylinositol 4,5-bisphosphate 3-kinase catalytic subunit beta isoform isoform X1 [K00922; EC 2.7.1.153]
- Pik3cd (119816315): phosphatidylinositol 4,5-bisphosphate 3-kinase catalytic subunit delta isoform isoform X1 [K00922; EC 2.7.1.153]
- Pik3ca (119826317): LOW QUALITY PROTEIN: phosphatidylinositol 4,5-bisphosphate 3-kinase catalytic subunit alpha isoform [K00922; EC 2.7.1.153]
- 119799825: cathepsin G-like [K01319; EC 3.4.21.20]
- Arg2 (119819015): arginase [K01476; EC 3.5.3.1]
- Arg1 (119820476): arginase [K01476; EC 3.5.3.1]
- Casp3 (119812861): caspase-3 [K02187; EC 3.4.22.56]
- Nfkb1 (119801102): nuclear factor NF-kappa-B p105 subunit isoform X1 [K02580]
- Pik3r1 (119808979): phosphatidylinositol 3-kinase regulatory subunit alpha isoform X1 [K02649]
- Pik3r2 (119812102): phosphatidylinositol 3-kinase regulatory subunit beta [K02649]
- 119817743: phosphoinositide-3-kinase regulatory subunit alpha/beta/delta [K02649]
- Prkca (119812144): protein kinase C alpha type [K02677; EC 2.7.11.13]
- Tnf (119822506): tumor necrosis factor [K03156]
- C8a (119817027): complement component C8 alpha chain [K03997]
- C8b (119817793): complement component C8 beta chain [K03998]
- C8g (119818902): complement component C8 gamma chain [K03999]
- C9 (119808702): complement component C9 [K04000]
- Prkacb (119800975): LOW QUALITY PROTEIN: cAMP-dependent protein kinase catalytic subunit beta [K04345; EC 2.7.11.11]
- Prkaca (119802004): cAMP-dependent protein kinase catalytic subunit alpha [K04345; EC 2.7.11.11]
- Il1r1 (119822271): interleukin-1 receptor type 1 isoform X1 [K04386]
- Il1r2 (119823882): interleukin-1 receptor type 2 [K04387]
- Cd14 (119814846): monocyte differentiation antigen CD14 [K04391]
- Hspb1 (119825268): heat shock protein beta-1 [K04455]
- Il1b (119814887): interleukin-1 beta [K04519]
- Gnas (119814107): guanine nucleotide-binding protein G(s) subunit alpha isoforms XLas isoform X1 [K04632]
- 119814944: guanine nucleotide-binding protein G(s) subunit alpha [K04632]
- Gnal (119814407): guanine nucleotide-binding protein G(olf) subunit alpha isoform X1 [K04633]
- 119812597: guanine nucleotide-binding protein G(q) subunit alpha [K04634]
- Gna11 (119827968): guanine nucleotide-binding protein subunit alpha-11 [K04635]
- 119815260: guanine nucleotide-binding protein subunit alpha-14 [K04636]
- Gna15 (119803981): guanine nucleotide-binding protein subunit alpha-15 isoform X1 [K04637]
- Ifng (119803682): interferon gamma [K04687]
- Rela (119803437): transcription factor p65 isoform X1 [K04735]
- Il6 (119808459): interleukin-6 [K05405]
- Il12a (119826750): interleukin-12 subunit alpha [K05406]
- Il12b (119811033): interleukin-12 subunit beta [K05425]
- Csf2 (119813689): granulocyte-macrophage colony-stimulating factor isoform X1 [K05427]
- Il10 (119827837): interleukin-10 [K05443]
- 119816212: C-X-C motif chemokine 1/2/3 [K05505]
- 119816216: C-X-C motif chemokine 1/2/3 [K05505]
- Lamc1 (119827740): laminin subunit gamma-1 [K05635]
- Lamb1 (119818873): laminin subunit beta-1 [K05636]
- Lama1 (119803917): laminin subunit alpha-1 [K05637]
- Lama2 (119820891): laminin subunit alpha-2 isoform X1 [K05637]
- Actn1 (119818917): alpha-actinin-1 isoform X1 [K05699]
- Actn4 (119820444): alpha-actinin-4 [K05699]
- Vcl (119799742): vinculin isoform X1 [K05700]
- Fn1 (119820335): fibronectin isoform X1 [K05717]
- Ptk2 (119823930): focal adhesion kinase 1 isoform X1 [K05725; EC 2.7.10.2]
- Plcb2 (119814344): 1-phosphatidylinositol 4,5-bisphosphate phosphodiesterase beta-2 isoform X1 [K05858; EC 3.1.4.11]
- Plcb1 (119814366): 1-phosphatidylinositol 4,5-bisphosphate phosphodiesterase beta-1 isoform X1 [K05858; EC 3.1.4.11]
- Plcb4 (119814933): 1-phosphatidylinositol 4,5-bisphosphate phosphodiesterase beta-4 [K05858; EC 3.1.4.11]
- Plcb3 (119824882): 1-phosphatidylinositol 4,5-bisphosphate phosphodiesterase beta-3 [K05858; EC 3.1.4.11]
- Col1a2 (119807796): collagen alpha-2(I) chain [K06236]
- Col1a1 (119811687): LOW QUALITY PROTEIN: collagen alpha-1(I) chain [K06236]
- Col4a6 (119804378): LOW QUALITY PROTEIN: collagen alpha-6(IV) chain [K06237]
- Col4a5 (119804832): collagen alpha-5(IV) chain isoform X1 [K06237]
- Col4a1 (119812350): collagen alpha-1(IV) chain [K06237]
- Col4a2 (119812512): collagen alpha-2(IV) chain [K06237]
- Col4a4 (119820835): collagen alpha-4(IV) chain [K06237]
- Col4a3 (119820836): LOW QUALITY PROTEIN: collagen alpha-3(IV) chain [K06237]
- Lama3 (119814499): laminin subunit alpha-3 isoform X1 [K06240]
- Lama5 (119814925): laminin subunit alpha-5 [K06240]
- Lama4 (119821243): laminin subunit alpha-4 isoform X1 [K06241]
- Lamb2 (119809168): laminin subunit beta-2 [K06243]
- Lamb3 (119827216): laminin subunit beta-3 [K06244]
- Lamc2 (119827480): laminin subunit gamma-2 [K06246]
- Lamc3 (119819149): laminin subunit gamma-3 [K06247]
- 119800025: antigen-presenting glycoprotein CD1d-like isoform X1 [K06448]
- 119806464: antigen-presenting glycoprotein CD1d-like [K06448]
- 119818470: antigen-presenting glycoprotein CD1d-like [K06448]
- 119826183: antigen-presenting glycoprotein CD1d-like isoform X1 [K06448]
- 119826185: antigen-presenting glycoprotein CD1d-like [K06448]
- 119826186: antigen-presenting glycoprotein CD1d-like [K06448]
- Itgam (119826789): LOW QUALITY PROTEIN: integrin alpha-M [K06461]
- Itgb2 (119823937): integrin beta 2 [K06464]
- 119824975: integrin beta 2 [K06464]
- Rab5a (119822397): ras-related protein Rab-5A [K07887]
- Rab5b (119803471): ras-related protein Rab-5B [K07888]
- Rab5c (119812846): ras-related protein Rab-5C [K07889]
- Rab7a (119807472): ras-related protein Rab-7a [K07897; EC 3.6.5.2]
- 119810555: Ras-related protein Rab-7A [K07897; EC 3.6.5.2]
- Rab7b (119828095): Ras-related protein Rab-7B [K07898]
- Adcy1 (119800365): adenylate cyclase type 1 [K08041; EC 4.6.1.1]
- Tlr2 (119826466): toll-like receptor 2 [K10159]
- Tlr4 (119818005): toll-like receptor 4 [K10160]
- Muc2 (119800609): mucin-2 [K10955]
- Nos2 (119811441): nitric oxide synthase, inducible [K13241; EC 1.14.13.39]
- 119802753: peroxiredoxin-1 [K13279; EC 1.11.1.24]
- Tgfb1 (119821456): transforming growth factor beta-1 proprotein isoform X1 [K13375]
- Tgfb2 (119827432): transforming growth factor beta-2 proprotein isoform X1 [K13376]
- Tgfb3 (119819138): transforming growth factor beta-3 proprotein [K13377]
- 119816684: serpin B6 [K13963]
- 119816687: serpin B6-like [K13963]
- 119816765: serpin B6-like [K13963]
- 119816787: serpin B9-like [K13963]
- 119816957: serpin B9-like [K13963]
- 119817789: serpin B9-like [K13963]
- 119817863: serpin B9-like [K13963]
- 119828016: serpin B4-like isoform X1 [K13963]
- Serpinb10 (119828036): serpin B10 [K13963]
- Serpinb13 (119828120): serpin B13 isoform X1 [K13963]
- Prkcb (119822917): protein kinase C beta type isoform X1 [K19662; EC 2.7.11.13]
- Prkcg (119820784): protein kinase C gamma type [K19663; EC 2.7.11.13]
- Col3a1 (119803905): collagen alpha-1(III) chain [K19720]
